L-histidine biosynthesis in Paracoccus alkanivorans

Class: Amino-acid biosynthesis. Proteins placed by automatic annotation (unreviewed entries).

Sub-pathway: L-histidine from 5-phospho-alpha-D-ribose 1-diphosphate
Step 1 of 9: ATP phosphoribosyltransferase (EC 2.4.2.17). Genes: C9E81_02820 (A0A3M0MJB1)
  1-(5-phospho-beta-D-ribosyl)-ATP + diphosphate = 5-phospho-alpha-D-ribose 1-diphosphate + ATP [RHEA:18473]
Step 2 of 9: phosphoribosyl-ATP diphosphatase (EC 3.6.1.31). Genes: hisE (C9E81_09040, A0A3M0MDF6)
  1-(5-phospho-beta-D-ribosyl)-ATP + H2O = 1-(5-phospho-beta-D-ribosyl)-5'-AMP + diphosphate + H(+) [RHEA:22828]
Step 3 of 9: phosphoribosyl-AMP cyclohydrolase (EC 3.5.4.19). Genes: C9E81_00445 (A0A3M0MJM0)
  1-(5-phospho-beta-D-ribosyl)-5'-AMP + H2O = 1-(5-phospho-beta-D-ribosyl)-5-[(5-phospho-beta-D-ribosylamino)methylideneamino]imidazole-4-carboxamide [RHEA:20049]
Step 3 of 9: phosphoribosyl-AMP cyclohydrolase (EC 3.5.4.19); phosphoribosyl-ATP diphosphatase (EC 3.6.1.31). Genes: hisI (C9E81_21080, A0A3M0MID3)
  1-(5-phospho-beta-D-ribosyl)-5'-AMP + H2O = 1-(5-phospho-beta-D-ribosyl)-5-[(5-phospho-beta-D-ribosylamino)methylideneamino]imidazole-4-carboxamide [RHEA:20049]
  1-(5-phospho-beta-D-ribosyl)-ATP + H2O = 1-(5-phospho-beta-D-ribosyl)-5'-AMP + diphosphate + H(+) [RHEA:22828]
Step 4 of 9: 1-(5-phosphoribosyl)-5-[(5-phosphoribosylamino)methylideneamino]imidazole-4-carboxamide isomerase (EC 5.3.1.16). Genes: hisA (C9E81_09030, A0A3M0ME42)
  1-(5-phospho-beta-D-ribosyl)-5-[(5-phospho-beta-D-ribosylamino)methylideneamino]imidazole-4-carboxamide = 5-[(5-phospho-1-deoxy-D-ribulos-1-ylimino)methylamino]-1-(5-phospho-beta-D-ribosyl)imidazole-4-carboxamide [RHEA:15469]
Step 5 of 9: imidazole glycerol-phosphate synthase (EC 4.3.2.10). Genes: hisF (C9E81_09035, A0A3M0MG92)
  5-[(5-phospho-1-deoxy-D-ribulos-1-ylimino)methylamino]-1-(5-phospho-beta-D-ribosyl)imidazole-4-carboxamide + L-glutamine = D-erythro-1-(imidazol-4-yl)glycerol 3-phosphate + 5-amino-1-(5-phospho-beta-D-ribosyl)imidazole-4-carboxamide + L-glutamate + H(+) [RHEA:24793]
Step 5 of 9: imidazole glycerol-phosphate synthase (EC 4.3.2.10); glutaminase (EC 3.5.1.2). Genes: hisH (C9E81_15975, A0A3M0M7N2)
  5-[(5-phospho-1-deoxy-D-ribulos-1-ylimino)methylamino]-1-(5-phospho-beta-D-ribosyl)imidazole-4-carboxamide + L-glutamine = D-erythro-1-(imidazol-4-yl)glycerol 3-phosphate + 5-amino-1-(5-phospho-beta-D-ribosyl)imidazole-4-carboxamide + L-glutamate + H(+) [RHEA:24793]
  L-glutamine + H2O = L-glutamate + NH4(+) [RHEA:15889]
Step 6 of 9: imidazoleglycerol-phosphate dehydratase (EC 4.2.1.19). Genes: hisB (C9E81_15970, A0A3M0M8F4)
  D-erythro-1-(imidazol-4-yl)glycerol 3-phosphate = 3-(imidazol-4-yl)-2-oxopropyl phosphate + H2O [RHEA:11040]
Step 7 of 9: histidinol-phosphate transaminase (EC 2.6.1.9). Genes: hisC (C9E81_08805, A0A3M0MDZ7)
  L-histidinol phosphate + 2-oxoglutarate = 3-(imidazol-4-yl)-2-oxopropyl phosphate + L-glutamate [RHEA:23744]
Step 9 of 9: histidinol dehydrogenase (EC 1.1.1.23). Genes: hisD (C9E81_06385, A0A3M0MGW4)
  L-histidinol + 2 NAD(+) + H2O = L-histidine + 2 NADH + 3 H(+) [RHEA:20641]
